Organism: Rattus norvegicus
EC: 6.3.4.4
Copies in the complex: 2

Function
Plays an important role in the de novo pathway and in the salvage pathway of purine nucleotide biosynthesis. Catalyzes the first commited step in the biosynthesis of AMP from IMP.

Reactions catalysed
Guanosine triphosphate + Inosinic acid + L-Aspartic acid <=> Guanosine diphosphate + Phosphate + Adenylsuccinic acid

Enzyme or complex: Adenylosuccinate synthetase isozyme 2 (Adss, UniProt D4AEP0)